Biotin biosynthesis in Planomonospora parontospora subsp. sphaerica

Class: Cofactor biosynthesis. Proteins placed by automatic annotation (unreviewed entries).

Sub-pathway: 7,8-diaminononanoate from 8-amino-7-oxononanoate (SAM route)
Step 1 of 1: adenosylmethionine--8-amino-7-oxononanoate transaminase (EC 2.6.1.62). Genes: bioA (PS9374_04820, A0A171DK04)
  (8S)-8-amino-7-oxononanoate + S-adenosyl-L-methionine = S-adenosyl-4-methylsulfanyl-2-oxobutanoate + (7R,8S)-7,8-diammoniononanoate [RHEA:16861]

Sub-pathway: biotin from 7,8-diaminononanoate
Step 1 of 2: dethiobiotin synthase (EC 6.3.3.3). Genes: bioD (PS9374_03378, A0A171D6P1)
  (7R,8S)-7,8-diammoniononanoate + CO2 + ATP = (4R,5S)-dethiobiotin + ADP + phosphate + 3 H(+) [RHEA:15805]
Step 2 of 2: biotin synthase (EC 2.8.1.6). Genes: bioB (PS9374_03379, A0A171D6P3)
  (4R,5S)-dethiobiotin + (sulfur carrier)-SH + 2 reduced [2Fe-2S]-[ferredoxin] + 2 S-adenosyl-L-methionine = (sulfur carrier)-H + biotin + 2 5'-deoxyadenosine + 2 L-methionine + 2 oxidized [2Fe-2S]-[ferredoxin] [RHEA:22060]
